# Steroid biosynthesis - Bathycoccus prasinos
KEGG pathway bpg00100
Organism: Bathycoccus prasinos (Eukaryotes > Plants > Green algae > Mamiellophyceae)
Derived from the reference map by orthology, which does not show that the pathway is active here.
Class: Metabolism > Lipid metabolism

Reactions:
* (S)-2,3-Epoxysqualene <=> Cycloartenol (R03200, EC 5.4.99.8). Catalysed by cycloartenol synthase: Bathy06g02200.
* Cycloartenol => 24-Methylidenecycloartanol. Cycloartenol + S-Adenosyl-L-methionine <=> 24-Methylidenecycloartanol + S-Adenosyl-L-homocysteine (R07481, EC 2.1.1.41). Catalysed by sterol 24-C-methyltransferase: Bathy09g04120.
* Cycloeucalenol <=> Obtusifoliol (R03775, EC 5.5.1.9). Catalysed by cycloeucalenol cycloisomerase: Bathy08g04310.
* Obtusifoliol => 4alpha-Methyl-5alpha-ergosta-8,14,24(28)-trien-3beta-ol. Obtusifoliol + 3 [Reduced NADPH---hemoprotein reductase] + 3 Oxygen <=> 4alpha-Methyl-5alpha-ergosta-8,14,24(28)-trien-3beta-ol + Formate + 3 [Oxidized NADPH---hemoprotein reductase] + 4 H2O (R05731, EC 1.14.14.154). Catalysed by sterol 14alpha-demethylase: Bathy13g01980.
* 24-Methylenelophenol => 24-Ethylidenelophenol. S-Adenosyl-L-methionine + 24-Methylenelophenol <=> S-Adenosyl-L-homocysteine + 24-Ethylidenelophenol (R05776, EC 2.1.1.143). Catalysed by 24-methylenesterol C-methyltransferase: Bathy01g05370.
* Delta7-Avenasterol => 5-Dehydroavenasterol. Delta7-Avenasterol + 2 Ferrocytochrome b5 + Oxygen + 2 H+ <=> 5-Dehydroavenasterol + 2 Ferricytochrome b5 + 2 H2O (R07486, EC 1.14.19.20). Catalysed by Delta7-sterol 5-desaturase: Bathy03g00990.
* 5-Dehydroavenasterol <=> Isofucosterol (R07487, EC 1.3.1.21). Catalysed by 7-dehydrocholesterol reductase: Bathy15g00040.
* Episterol => 5-Dehydroepisterol. Episterol + 2 Ferrocytochrome b5 + Oxygen + 2 H+ <=> 5-Dehydroepisterol + 2 Ferricytochrome b5 + 2 H2O (R07491, EC 1.14.19.20). Catalysed by Delta7-sterol 5-desaturase: Bathy03g00990.
* 5-Dehydroepisterol <=> 24-Methylenecholesterol (R07492, EC 1.3.1.21). Catalysed by 7-dehydrocholesterol reductase: Bathy15g00040.
* trans,trans-Farnesyl diphosphate => Presqualene diphosphate. 2 trans,trans-Farnesyl diphosphate <=> Diphosphate + Presqualene diphosphate (R00702, EC 2.5.1.21). Catalysed by farnesyl-diphosphate farnesyltransferase: Bathy06g04270.
* Presqualene diphosphate => Squalene. Presqualene diphosphate + NADPH + H+ <=> Diphosphate + Squalene + NADP+ (R02872, EC 2.5.1.21). Catalysed by farnesyl-diphosphate farnesyltransferase: Bathy06g04270.
* Squalene => (S)-2,3-Epoxysqualene. Squalene + Oxygen + [Reduced NADPH---hemoprotein reductase] <=> (S)-2,3-Epoxysqualene + [Oxidized NADPH---hemoprotein reductase] + H2O (R02874, EC 1.14.14.17). Catalysed by squalene monooxygenase: Bathy01g06810.
* Lanosterol => 4,4-Dimethyl-5alpha-cholesta-8,14,24-trien-3beta-ol. Lanosterol + 3 [Reduced NADPH---hemoprotein reductase] + 3 Oxygen <=> 4,4-Dimethyl-5alpha-cholesta-8,14,24-trien-3beta-ol + Formate + 3 [Oxidized NADPH---hemoprotein reductase] + 4 H2O (R05640, EC 1.14.14.154). Catalysed by sterol 14alpha-demethylase: Bathy13g01980.
* Zymosterol => Fecosterol. S-Adenosyl-L-methionine + Zymosterol <=> S-Adenosyl-L-homocysteine + Fecosterol (R04427, EC 2.1.1.41). Catalysed by sterol 24-C-methyltransferase: Bathy09g04120.
* Lathosterol => 7-Dehydrocholesterol. Lathosterol + 2 Ferrocytochrome b5 + Oxygen + 2 H+ <=> 7-Dehydrocholesterol + 2 Ferricytochrome b5 + 2 H2O (R07215, EC 1.14.19.20). Catalysed by Delta7-sterol 5-desaturase: Bathy03g00990.
* 7-Dehydrocholesterol => Cholesterol. Cholesterol + NAD+ <=> 7-Dehydrocholesterol + NADH + H+ (R01451, EC 1.3.1.21). Catalysed by 7-dehydrocholesterol reductase: Bathy15g00040.
* 7-Dehydrocholesterol => Cholesterol. Cholesterol + NADP+ <=> 7-Dehydrocholesterol + NADPH + H+ (R01456, EC 1.3.1.21). Catalysed by 7-dehydrocholesterol reductase: Bathy15g00040.
* Episterol => 5,7,24(28)-Ergostatrienol. Episterol + 2 Ferrocytochrome b5 + Oxygen + 2 H+ <=> 5,7,24(28)-Ergostatrienol + 2 Ferricytochrome b5 + 2 H2O (R07505). Catalysed by Delta7-sterol 5-desaturase: Bathy03g00990.
* Lanosterol => 4,4-Dimethyl-5alpha-cholesta-8,14,24-trien-3beta-ol. Lanosterol + 6 Reduced ferredoxin + 6 H+ + 3 Oxygen <=> 4,4-Dimethyl-5alpha-cholesta-8,14,24-trien-3beta-ol + Formate + 6 Oxidized ferredoxin + 4 H2O (R12323, EC 1.14.15.36). Catalysed by sterol 14alpha-demethylase: Bathy13g01980.
* Cholesterol ester => Cholesterol. Cholesterol ester + H2O <=> Cholesterol + Fatty acid (R01462, EC 3.1.1.13). Catalysed by TAG lipase / steryl ester hydrolase / phospholipase A2 / LPA acyltransferase: Bathy05g03440, Bathy06g03390.
